Capsule polysaccharide biosynthesis in Enterococcus casseliflavus EC20

Class: Capsule biogenesis. Proteins placed by automatic annotation (unreviewed entries).

Member: non-specific protein-tyrosine kinase (EC 2.7.10.2). Genes: ECBG_00485 (C9A6V5)
  L-tyrosyl-[protein] + ATP = O-phospho-L-tyrosyl-[protein] + ADP + H(+) [RHEA:10596]
Other members. Genes: ECBG_01725 (C9AAE5)
